Transport of nucleosides and free purine and pyrimidine bases across the plasma membrane

Organism: Caenorhabditis elegans
Source: Reactome R-CEL-83936

Inferred computationally, by protein orthology, from the curated human pathway; names of forms and residue numbers follow that pathway's proteins.

Evidence (PubMed): 11032837, 12527552, 9124315, 12838422, 12856181, 9435697, 12110519, 10455109

Part of: Transport of vitamins, nucleosides, and related molecules

Steps, following the curated links (steps without a link are placed after those that make their inputs):

(1) SLC29A3 transports nucleosides from lysosomal lumen to cytosol
Equation: nucleosides [lysosomal lumen] => nucleosides [cytosol]
Catalysed by: ent-6 [lysosomal membrane], nucleoside transmembrane transporter activity
Where:
  nucleosides = any of Ade-Rib, Cyt-Rib, Gua-Rib, Ino, Thy-dRib, Ura-Rib, Ade
  Ade-Rib = adenosine
  Cyt-Rib = cytidine
  Gua-Rib = guanosine
  Ino = inosine
  Thy-dRib = thymidine
  Ura-Rib = uridine
  Ade = adenine
Evidence (PubMed): 15701636, 18940313
Next: step 2, step 5

(2) Equilibrative transport (export) of nucleosides and free bases by solute carrier family 29 (nucleoside transporters), member 1
Equation: ligands of SLC28A3 & 29A1 [cytosol] => ligands of SLC28A3 & 29A1 [extracellular region]
Catalysed by: ent-6 [plasma membrane], nucleoside transmembrane transporter activity
Where:
  ligands of SLC28A3 & 29A1 = any of Ade-Rib, Cyt-Rib, Gua-Rib, Ino, Thy-dRib, Ura-Rib
Evidence (PubMed): 8986748

(3) Equilibrative transport (import) of nucleosides and free bases by solute carrier family 29 (nucleoside transporters), member 1
Equation: ligands of SLC28A3 & 29A1 [extracellular region] => ligands of SLC28A3 & 29A1 [cytosol]
Catalysed by: ent-6 [plasma membrane], nucleoside transmembrane transporter activity
Evidence (PubMed): 8986748
Next: step 9

(4) Concentrative transport (import) of a nucleoside and two sodium ions by solute carrier family 28 (sodium-coupled nucleoside transporter), member 3
Equation: 2 Na+ [extracellular region] + ligands of SLC28A3 & 29A1 [extracellular region] => ligands of SLC28A3 & 29A1 [cytosol] + 2 Na+ [cytosol]
Catalysed by: slc-28.2(1-691) [plasma membrane], nucleoside:sodium symporter activity
Evidence (PubMed): 11032837
Next: step 9

(5) Equilibrative transport (export) of nucleosides and free bases by solute carrier family 29 (nucleoside transporters), member 2
Equation: ligands of SLC29A2 [cytosol] => ligands of SLC29A2 [extracellular region]
Catalysed by: ent-6 [plasma membrane], nucleoside transmembrane transporter activity
Where:
  ligands of SLC29A2 = any of Ade, Ade-Rib, Cyt-Rib, Cyt, Gua, Gua-Rib, Hyp, Ino, Thy-dRib, Thy, Ura, Ura-Rib
  Cyt = cytosine
  Gua = guanine
  Hyp = hypoxanthine
  Thy = thymine
  Ura = uracil
Evidence (PubMed): 9478986

(6) Equilibrative transport (import) of nucleosides and free bases by solute carrier family 29 (nucleoside transporters), member 2
Equation: ligands of SLC29A2 [extracellular region] => ligands of SLC29A2 [cytosol]
Catalysed by: ent-6 [plasma membrane], nucleoside transmembrane transporter activity
Evidence (PubMed): 9478986
Next: step 9

(7) Concentrative transport (import) of a nucleoside and a sodium ions by solute carrier family 28 (sodium-coupled nucleoside transporter), member 1
Equation: ligands of SLC28A1 [extracellular region] + Na+ [extracellular region] => Na+ [cytosol] + ligands of SLC28A1 [cytosol]
Catalysed by: Homologues of SLC28A1 [plasma membrane], nucleoside:sodium symporter activity
Where:
  ligands of SLC28A1 = any of dA, Ade-Rib, Cyt-Rib, Thy-dRib, Ura-Rib
  dA = 2'-deoxyadenosine
  Homologues of SLC28A1 = any of slc-28.2(1-649), slc-28.1(1-649)
Evidence (PubMed): 9124315
Next: step 9

(8) Concentrative transport (import) of nucleosides plus sodium ions by solute carrier family 28 (sodium-coupled nucleoside transporter), member 2
Equation: Na+ [extracellular region] + ligands of SLC28A2 [extracellular region] => Na+ [cytosol] + ligands of SLC28A2 [cytosol]
Catalysed by: Homologues of SLC28A2 [plasma membrane], nucleoside:sodium symporter activity
Where:
  ligands of SLC28A2 = any of Ade-Rib, Gua-Rib, Ino, Ura-Rib
  Homologues of SLC28A2 = any of slc-28.2(1-658), slc-28.1(1-658)
Evidence (PubMed): 9435697, 10455109
Next: step 9

(9) SLC29A3 transports nucleosides from cytosol to lysosomal lumen
Equation: nucleosides [cytosol] => nucleosides [lysosomal lumen]
Catalysed by: ent-6 [lysosomal membrane], nucleoside transmembrane transporter activity
Evidence (PubMed): 15701636

(10) ADP-ATP translocase maintains a high ADP:ATP ratio in the matrix
Equation: ADP [cytosol] + ATP [mitochondrial matrix] => ATP [cytosol] + ADP [mitochondrial matrix]
Catalysed by: ANT homodimer [mitochondrial inner membrane], adenine transmembrane transporter activity
Where:
  ANT homodimer = any of SLC25A5 dimer, SLC25A6 dimer
  SLC25A5 dimer = complex of 2 Homologues of SLC25A5
  Homologues of SLC25A5 = any of ant-1.4, ant-1.1
  SLC25A6 dimer = complex of 2 Homologues of SLC25A6
  Homologues of SLC25A6 = any of ant-1.4, ant-1.3, ant-1.2, ant-1.1, SLC25A6 (C47E12.2), SLC25A6 (R07E3.4)
Evidence (PubMed): 5857365, 2648994, 5840415, 9587671
Follows, from another pathway: Enzyme-bound ATP is released (in Formation of ATP by chemiosmotic coupling); AMP + ATP => 2 ADP (in Interconversion of nucleotide di- and triphosphates)
Leads on, in another pathway, to: ADP and Pi bind to ATPase (in Formation of ATP by chemiosmotic coupling)

Genes (9): C47E12.2, R07E3.4, ant-1.1, ant-1.2, ant-1.3, ant-1.4, ent-6, slc-28.1, slc-28.2